Organism: Panicum virgatum
Source: PlantRegMap

Genes with the motif in their promoter (509):
Pavir.1KG004600 Pavir.1KG021500 Pavir.1KG032700 Pavir.1KG043400 Pavir.1KG068900 Pavir.1KG071100 Pavir.1KG077600 Pavir.1KG085000 Pavir.1KG094200 Pavir.1KG149000 Pavir.1KG180600 Pavir.1KG181400 Pavir.1KG202500 Pavir.1KG215600 Pavir.1KG262200 Pavir.1KG288600 Pavir.1KG358700 Pavir.1KG380000 Pavir.1KG397700 Pavir.1KG431900 Pavir.1KG445600 Pavir.1KG498000 Pavir.1KG509000 Pavir.1KG524100 Pavir.1KG536700
Pavir.1KG548000 Pavir.1KG548100 Pavir.1NG015500 Pavir.1NG017400 Pavir.1NG039800 Pavir.1NG086000 Pavir.1NG130000 Pavir.1NG164700 Pavir.1NG216800 Pavir.1NG218700 Pavir.1NG221600 Pavir.1NG240200 Pavir.1NG257700 Pavir.1NG264600 Pavir.1NG332400 Pavir.1NG363500 Pavir.1NG402600 Pavir.1NG418100 Pavir.1NG423300 Pavir.1NG429900 Pavir.1NG438200 Pavir.1NG488100 Pavir.1NG496200 Pavir.1NG520800 Pavir.1NG544800
Pavir.1NG547900 Pavir.1NG554600 Pavir.1NG558400 Pavir.1NG564500 Pavir.2KG003800 Pavir.2KG004700 Pavir.2KG031400 Pavir.2KG031700 Pavir.2KG031900 Pavir.2KG032100 Pavir.2KG035000 Pavir.2KG188600 Pavir.2KG226700 Pavir.2KG244900 Pavir.2KG255000 Pavir.2KG303900 Pavir.2KG336300 Pavir.2KG348700 Pavir.2KG351700 Pavir.2KG402600 Pavir.2KG411300 Pavir.2KG429200 Pavir.2KG451700 Pavir.2KG489300 Pavir.2KG500400
Pavir.2KG528200 Pavir.2KG537000 Pavir.2KG572000 Pavir.2KG586200 Pavir.2KG592800 Pavir.2NG001000 Pavir.2NG022200 Pavir.2NG024600 Pavir.2NG060200 Pavir.2NG082400 Pavir.2NG161400 Pavir.2NG166600 Pavir.2NG171600 Pavir.2NG174600 Pavir.2NG187800 Pavir.2NG226300 Pavir.2NG238700 Pavir.2NG252600 Pavir.2NG261100 Pavir.2NG269400 Pavir.2NG324800 Pavir.2NG331500 Pavir.2NG332700 Pavir.2NG335000 Pavir.2NG335300
Pavir.2NG346500 Pavir.2NG364800 Pavir.2NG377900 Pavir.2NG383200 Pavir.2NG393800 Pavir.2NG435200 Pavir.2NG439500 Pavir.2NG462600 Pavir.2NG483100 Pavir.2NG495600 Pavir.2NG516600 Pavir.2NG516800 Pavir.2NG516900 Pavir.2NG534100 Pavir.2NG545300 Pavir.2NG553400 Pavir.2NG558200 Pavir.2NG564900 Pavir.2NG568100 Pavir.2NG579200 Pavir.2NG585800 Pavir.2NG590100 Pavir.2NG592600 Pavir.2NG630500 Pavir.3KG015000
Pavir.3KG038500 Pavir.3KG045400 Pavir.3KG048200 Pavir.3KG051200 Pavir.3KG051300 Pavir.3KG080300 Pavir.3KG083500 Pavir.3KG088800 Pavir.3KG144600 Pavir.3KG152700 Pavir.3KG152800 Pavir.3KG152900 Pavir.3KG169200 Pavir.3KG173500 Pavir.3KG178000 Pavir.3KG178100 Pavir.3KG178200 Pavir.3KG203600 Pavir.3KG205000 Pavir.3KG208200 Pavir.3KG211800 Pavir.3KG218800 Pavir.3KG233800 Pavir.3KG293600 Pavir.3KG311200
Pavir.3KG377800 Pavir.3KG406500 Pavir.3KG419900 Pavir.3KG450300 Pavir.3KG456900 Pavir.3KG459100 Pavir.3KG461300 Pavir.3KG476500 Pavir.3KG480200 Pavir.3KG486400 Pavir.3KG499400 Pavir.3KG509700 Pavir.3KG518600 Pavir.3KG538000 Pavir.3KG538200 Pavir.3KG545800 Pavir.3KG550400 Pavir.3NG011900 Pavir.3NG018900 Pavir.3NG032400 Pavir.3NG032500 Pavir.3NG037600 Pavir.3NG045500 Pavir.3NG055800 Pavir.3NG068800
Pavir.3NG073900 Pavir.3NG100400 Pavir.3NG100800 Pavir.3NG116000 Pavir.3NG117900 Pavir.3NG119800 Pavir.3NG122900 Pavir.3NG124900 Pavir.3NG146800 Pavir.3NG223000 Pavir.3NG267600 Pavir.3NG274400 Pavir.3NG283900 Pavir.3NG322100 Pavir.4KG006400 Pavir.4KG016400 Pavir.4KG029000 Pavir.4KG081600 Pavir.4KG130200 Pavir.4KG148700 Pavir.4KG182600 Pavir.4KG213500 Pavir.4KG216000 Pavir.4KG272600 Pavir.4KG285200
Pavir.4KG331800 Pavir.4KG337900 Pavir.4KG341700 Pavir.4KG348900 Pavir.4NG001200 Pavir.4NG015800 Pavir.4NG017200 Pavir.4NG021500 Pavir.4NG060900 Pavir.4NG062300 Pavir.4NG114500 Pavir.4NG118200 Pavir.4NG126700 Pavir.4NG146100 Pavir.4NG193500 Pavir.4NG232400 Pavir.4NG259000 Pavir.4NG275100 Pavir.4NG283600 Pavir.4NG283700 Pavir.4NG305500 Pavir.4NG328900 Pavir.4NG344200 Pavir.4NG344800 Pavir.5KG048600
Pavir.5KG057100 Pavir.5KG077300 Pavir.5KG115100 Pavir.5KG126500 Pavir.5KG150000 Pavir.5KG204000 Pavir.5KG249800 Pavir.5KG274800 Pavir.5KG276700 Pavir.5KG290500 Pavir.5KG317200 Pavir.5KG343800 Pavir.5KG364600 Pavir.5KG391800 Pavir.5KG403900 Pavir.5KG404400 Pavir.5KG411900 Pavir.5KG424000 Pavir.5KG461000 Pavir.5KG468400 Pavir.5KG476600 Pavir.5KG498300 Pavir.5KG498800 Pavir.5KG504300 Pavir.5KG535000
Pavir.5KG540900 Pavir.5KG552600 Pavir.5KG553900 Pavir.5KG560800 Pavir.5KG570500 Pavir.5KG599300 Pavir.5KG602000 Pavir.5KG618800 Pavir.5KG620700 Pavir.5KG720100 Pavir.5KG729300 Pavir.5KG735000 Pavir.5KG752000 Pavir.5KG764400 Pavir.5KG776300 Pavir.5KG776400 Pavir.5KG780200 Pavir.5NG018100 Pavir.5NG028200 Pavir.5NG070300 Pavir.5NG074300 Pavir.5NG115500 Pavir.5NG133500 Pavir.5NG154200 Pavir.5NG173700
Pavir.5NG185900 Pavir.5NG191900 Pavir.5NG208700 Pavir.5NG225800 Pavir.5NG232100 Pavir.5NG238600 Pavir.5NG260700 Pavir.5NG262300 Pavir.5NG262600 Pavir.5NG302900 Pavir.5NG303100 Pavir.5NG327900 Pavir.5NG348800 Pavir.5NG349800 Pavir.5NG393800 Pavir.5NG402300 Pavir.5NG425500 Pavir.5NG477400 Pavir.5NG483500 Pavir.5NG504300 Pavir.5NG518200 Pavir.5NG534500 Pavir.5NG544800 Pavir.5NG545100 Pavir.5NG545500
Pavir.5NG546400 Pavir.5NG558000 Pavir.5NG566300 Pavir.5NG607400 Pavir.5NG607700 Pavir.5NG631000 Pavir.6KG004200 Pavir.6KG048300 Pavir.6KG062800 Pavir.6KG101000 Pavir.6KG115300 Pavir.6KG148400 Pavir.6KG208900 Pavir.6KG211300 Pavir.6KG247400 Pavir.6KG261300 Pavir.6KG341600 Pavir.6KG355700 Pavir.6KG361500 Pavir.6KG368500 Pavir.6KG410800 Pavir.6NG014600 Pavir.6NG035300 Pavir.6NG058100 Pavir.6NG074000
Pavir.6NG081500 Pavir.6NG094800 Pavir.6NG134800 Pavir.6NG180000 Pavir.6NG194100 Pavir.6NG200900 Pavir.6NG237300 Pavir.6NG279300 Pavir.6NG297700 Pavir.6NG312500 Pavir.6NG314500 Pavir.6NG318800 Pavir.6NG329500 Pavir.6NG357600 Pavir.6NG361400 Pavir.6NG366800 Pavir.7KG034300 Pavir.7KG053700 Pavir.7KG101900 Pavir.7KG107200 Pavir.7KG108100 Pavir.7KG130200 Pavir.7KG142400 Pavir.7KG145500 Pavir.7KG148700
Pavir.7KG155900 Pavir.7KG192800 Pavir.7KG226600 Pavir.7KG249600 Pavir.7KG257400 Pavir.7KG263300 Pavir.7KG285100 Pavir.7KG344600 Pavir.7KG364300 Pavir.7KG372100 Pavir.7KG393300 Pavir.7KG410900 Pavir.7NG005800 Pavir.7NG016700 Pavir.7NG045400 Pavir.7NG092500 Pavir.7NG188000 Pavir.7NG193200 Pavir.7NG262500 Pavir.7NG296500 Pavir.7NG316600 Pavir.7NG329000 Pavir.7NG332900 Pavir.7NG355900 Pavir.7NG375200
Pavir.7NG405000 Pavir.7NG432800 Pavir.7NG432900 Pavir.8KG000900 Pavir.8KG003400 Pavir.8KG031500 Pavir.8KG038800 Pavir.8KG114100 Pavir.8KG175500 Pavir.8KG179000 Pavir.8KG247100 Pavir.8KG294100 Pavir.8KG335100 Pavir.8KG350400 Pavir.8KG352000 Pavir.8KG378100 Pavir.8NG021100 Pavir.8NG042000 Pavir.8NG042300 Pavir.8NG066900 Pavir.8NG123900 Pavir.8NG202800 Pavir.8NG249000 Pavir.8NG262300 Pavir.8NG305600
Pavir.8NG305700 Pavir.8NG307500 Pavir.8NG315900 Pavir.8NG320300 Pavir.8NG327500 Pavir.8NG351700 Pavir.9KG058500 Pavir.9KG059800 Pavir.9KG076900 Pavir.9KG082200 Pavir.9KG092700 Pavir.9KG114400 Pavir.9KG126200 Pavir.9KG132500 Pavir.9KG151900 Pavir.9KG162700 Pavir.9KG166300 Pavir.9KG167400 Pavir.9KG176400 Pavir.9KG189200 Pavir.9KG215300 Pavir.9KG226000 Pavir.9KG242500 Pavir.9KG249900 Pavir.9KG267500
Pavir.9KG268000 Pavir.9KG288100 Pavir.9KG303300 Pavir.9KG310700 Pavir.9KG332400 Pavir.9KG347300 Pavir.9KG357100 Pavir.9KG363000 Pavir.9KG379300 Pavir.9KG395200 Pavir.9KG405200 Pavir.9KG411700 Pavir.9KG413900 Pavir.9KG493100 Pavir.9KG496400 Pavir.9KG501700 Pavir.9KG549000 Pavir.9KG594900 Pavir.9KG608300 Pavir.9KG621200 Pavir.9KG621300 Pavir.9NG003400 Pavir.9NG048100 Pavir.9NG114000 Pavir.9NG116600
Pavir.9NG154000 Pavir.9NG228500 Pavir.9NG281500 Pavir.9NG301800 Pavir.9NG323400 Pavir.9NG349500 Pavir.9NG357700 Pavir.9NG373700 Pavir.9NG394500 Pavir.9NG396900 Pavir.9NG419100 Pavir.9NG419600 Pavir.9NG422200 Pavir.9NG426100 Pavir.9NG489300 Pavir.9NG499800 Pavir.9NG525200 Pavir.9NG540600 Pavir.9NG559600 Pavir.9NG584500 Pavir.9NG636600 Pavir.9NG645200 Pavir.9NG657600 Pavir.9NG662900 Pavir.9NG688300
Pavir.9NG743400 Pavir.9NG748900 Pavir.9NG755000 Pavir.9NG755900 Pavir.9NG763200 Pavir.9NG770200 Pavir.9NG797300 Pavir.9NG808500 Pavir.9NG809800 Pavir.J062500 Pavir.J092900 Pavir.J142500 Pavir.J142600 Pavir.J250700 Pavir.J262700 Pavir.J310600 Pavir.J328800 Pavir.J396500 Pavir.J408400 Pavir.J509300 Pavir.J521300 Pavir.J540400 Pavir.J545000 Pavir.J551800 Pavir.J578000
Pavir.J580500 Pavir.J588700 Pavir.J640200 Pavir.J645700 Pavir.J653000 Pavir.J653300 Pavir.J719200 Pavir.J760600 Pavir.J771100

Regulon: Pavir.9KG556400 targets
